MapMan bin: RNA biosynthesis > RNA polymerase II-dependent transcription
Species: Allium sativum
Database: MapMan bin assignment (PLAZA 5.0)
Identifier: 15.3
Parent bin: RNA biosynthesis
Child terms with annotated genes: RNA biosynthesis > RNA polymerase II-dependent transcription > RNA polymerase-II assembly and nuclear import (7); RNA biosynthesis > RNA polymerase II-dependent transcription > RNA polymerase-II phosphorylation/dephosphorylation (15); RNA biosynthesis > RNA polymerase II-dependent transcription > transcription initiation (46); RNA biosynthesis > RNA polymerase II-dependent transcription > transcription co-activation (111); RNA biosynthesis > RNA polymerase II-dependent transcription > transcription elongation (49); RNA biosynthesis > RNA polymerase II-dependent transcription > transcription termination (16); RNA biosynthesis > RNA polymerase II-dependent transcription > upstream transcription pausing (1)

RNA biosynthesis > RNA polymerase II-dependent transcription > RNA polymerase-II assembly and nuclear import (7):
- Asa2G01993
- Asa5G01155
- Asa5G01168
- Asa7G06019
- Asa7G06020
- Asa8G00812
- Asa8G04166

RNA biosynthesis > RNA polymerase II-dependent transcription > RNA polymerase-II phosphorylation/dephosphorylation (15):
- Asa0G01744
- Asa1G02364
- Asa1G02365
- Asa2G01600
- Asa2G04356
- Asa2G05922
- Asa4G02644
- Asa5G05914
- Asa6G03838
- Asa6G03841
- Asa6G03845
- Asa6G07131
- Asa7G02390
- Asa8G02293
- Asa8G05786

RNA biosynthesis > RNA polymerase II-dependent transcription > transcription initiation (46):
- Asa0G00310
- Asa0G03467
- Asa0G03628
- Asa0G04604
- Asa0G04835
- Asa1G00234
- Asa1G00237
- Asa1G00244
- Asa1G02257
- Asa1G04009
- Asa1G04677
- Asa2G00444
- Asa2G00926
- Asa2G01329
- Asa2G01731
- Asa2G02651
- Asa2G03614
- Asa2G06289
- Asa2G06290
- Asa3G00241
- Asa3G01291
- Asa3G01547
- Asa3G03497
- Asa3G04634
- Asa4G01260
- Asa4G02860
- Asa4G02925
- Asa4G04102
- Asa5G00079
- Asa5G03971
- Asa5G04953
- Asa5G05045
- Asa6G00666
- Asa6G04847
- Asa7G00266
- Asa7G01396
- Asa7G02325
- Asa7G02470
- Asa7G02929
- Asa7G03218
- Asa7G04886
- Asa7G06540
- Asa7G07011
- Asa7G07530
- Asa8G00758
- Asa8G06145

RNA biosynthesis > RNA polymerase II-dependent transcription > transcription co-activation (111):
Asa0G00269 Asa7G00025 Asa2G02606 Asa6G02553 Asa6G00844 Asa2G01983 Asa0G02541 Asa6G02588 Asa0G01817 Asa7G06981 Asa6G00843 Asa3G00442 Asa4G05841 Asa2G06851 Asa8G02140 Asa6G02557 Asa2G01871 Asa1G03589 Asa3G01464 Asa4G02365 Asa1G02441 Asa4G00270 Asa0G01818 Asa5G04998 Asa7G02354
Asa6G01059 Asa1G02348 Asa6G00528 Asa4G03316 Asa1G04055 Asa0G01066 Asa7G03501 Asa5G00902 Asa4G03001 Asa2G00853 Asa6G03967 Asa3G03415 Asa5G02452 Asa2G05084 Asa1G02586 Asa4G05051 Asa8G04034 Asa8G00806 Asa6G01154 Asa2G01395 Asa8G03990 Asa3G04528 Asa6G06077 Asa1G02474 Asa8G00351
Asa2G01984 Asa5G03471 Asa7G03449 Asa3G03750 Asa3G03761 Asa2G03347 Asa4G00371 Asa1G02473 Asa2G04375 Asa4G00162 Asa7G00018 Asa1G02490 Asa4G02382 Asa8G00353 Asa7G05039 Asa7G04023 Asa0G05859 Asa7G07388 Asa8G05530 Asa7G06585 Asa2G01768 Asa4G01207 Asa8G00352 Asa7G01026 Asa8G01824
Asa3G01049 Asa8G02141 Asa7G02154 Asa6G01986 Asa5G03485 Asa0G04842 Asa3G02852 Asa3G02299 Asa5G03225 Asa2G02250 Asa2G01559 Asa7G02558 Asa8G04807 Asa1G01068 Asa6G05129 Asa7G02353 Asa4G00990 Asa6G04085 Asa7G03056 Asa1G02367 Asa4G05800 Asa0G03839 Asa6G00847 Asa0G00564 Asa2G01293
Asa6G06205 Asa5G02252 Asa2G01869 Asa1G01936 Asa3G01618 Asa4G02383 Asa6G02554 Asa3G03295 Asa3G01619 Asa1G02350 Asa6G03636

RNA biosynthesis > RNA polymerase II-dependent transcription > transcription elongation (49):
Asa0G00083 Asa0G00290 Asa0G00739 Asa0G05012 Asa0G05390 Asa1G04033 Asa1G04801 Asa2G01461 Asa2G01588 Asa2G02419 Asa2G03375 Asa2G05951 Asa2G05952 Asa3G00063 Asa3G00713 Asa3G01937 Asa3G02490 Asa3G04018 Asa3G04822 Asa4G00257 Asa4G02272 Asa4G02889 Asa5G00391 Asa5G01811 Asa5G03105
Asa5G04716 Asa5G05191 Asa6G01904 Asa6G01906 Asa6G02847 Asa6G03633 Asa6G04192 Asa6G04680 Asa6G05925 Asa6G05935 Asa7G00143 Asa7G00842 Asa7G02006 Asa7G04065 Asa7G05441 Asa7G05736 Asa7G06906 Asa8G00233 Asa8G01176 Asa8G01515 Asa8G01555 Asa8G05527 Asa8G05654 Asa8G05699

RNA biosynthesis > RNA polymerase II-dependent transcription > transcription termination (16):
Asa0G04230 Asa3G03281 Asa6G02834 Asa5G01917 Asa0G00844 Asa8G03096 Asa5G00156 Asa2G05577 Asa6G05052 Asa6G03011 Asa4G05067 Asa2G06176 Asa7G02631 Asa6G05059 Asa6G01573 Asa6G03009

RNA biosynthesis > RNA polymerase II-dependent transcription > upstream transcription pausing (1):
Asa7G05197
